Organism: Secale cereale
Source: MapMan bin assignment (PLAZA 5.0)

Regulatory protein (3):
GWHGASIY032527, GWHGASIY010562, GWHGASIY039240

Regulatory protein (2):
GWHGASIY007812, GWHGASIY007813

MapMan bin: Cell wall organisation > cellulose > cellulose synthase complex (CSC) > CSC trafficking
Identifier: 21.1.1.3
Parent bin: Cell wall organisation > cellulose > cellulose synthase complex (CSC)
Child terms with annotated genes: Cell wall organisation > cellulose > cellulose synthase complex (CSC) > CSC trafficking > regulatory protein (SHOU4) (3); Cell wall organisation > cellulose > cellulose synthase complex (CSC) > CSC trafficking > regulatory protein (PATROL1) (2)
